Transferases: transferring one-carbon groups (EC 2.1) in the metabolic network bigg_iAF692 of Methanosarcina barkeri MS

- MCMMT (MCMMT): coenzyme M + methanol => methyl-coenzyme M + H2O [cytoplasm]. Genes: (Mbar_A0740 and Mbar_A0741 and Mbar_A1054) or (Mbar_A0740 and Mbar_A0741 and Mbar_A3639) or (Mbar_A0740 and Mbar_A1054 and Mbar_A1064) or (Mbar_A0740 and Mbar_A1054 and Mbar_A3638) or (Mbar_A0740 and Mbar_A1064 and Mbar_A3639) or (Mbar_A0740 and Mbar_A3638 and Mbar_A3639) or (Mbar_A0741 and Mbar_A1054 and Mbar_A1063) or (Mbar_A0741 and Mbar_A1054 and Mbar_A3637) or (Mbar_A0741 and Mbar_A1063 and Mbar_A3639) or (Mbar_A0741 and Mbar_A3637 and Mbar_A3639) or (Mbar_A1054 and Mbar_A1063 and Mbar_A1064) or (Mbar_A1054 and Mbar_A1063 and Mbar_A3638) or (Mbar_A1054 and Mbar_A1064 and Mbar_A3637) or (Mbar_A1054 and Mbar_A3637 and Mbar_A3638) or (Mbar_A1063 and Mbar_A1064 and Mbar_A3639) or (Mbar_A1063 and Mbar_A3638 and Mbar_A3639) or (Mbar_A1064 and Mbar_A3637 and Mbar_A3639) or (Mbar_A3637 and Mbar_A3638 and Mbar_A3639). EC 2.1.1.246, 2.1.1.90
- MMAMT (MMAMT): methylamine + coenzyme M => methyl-coenzyme M + NH4(+) [cytoplasm]. Genes: 36 alternative complexes formed from MBd1438, Mbar_A0841, Mbar_A0842, Mbar_A0845, Mbar_A3634, Mbar_A1688, MBd4022, MBd4025, Mbar_A0843, Mbar_A0846, Mbar_A3633. EC 2.1.1.247, 2.1.1.248
- Ornithine carbamoyltransferase (OCBT): carbamoyl phosphate + L-ornithine <=> H(+) + L-citrulline + phosphate [cytoplasm]. Genes: Mbar_A3512. EC 2.1.3.3
- TMAMT (TMAMT): trimethylamine + coenzyme M => methyl-coenzyme M + dimethylamine [cytoplasm]. Genes: (MBd3602 and Mbar_A0841 and Mbar_A1502 and Mbar_A1503) or (MBd3602 and Mbar_A1054 and Mbar_A1502 and Mbar_A1503) or (MBd3602 and Mbar_A1502 and Mbar_A1503 and Mbar_A1688) or (MBd3602 and Mbar_A1502 and Mbar_A1503 and Mbar_A3639). EC 2.1.1.247, 2.1.1.250
- DMAMT (DMAMT): coenzyme M + dimethylamine => methylamine + methyl-coenzyme M [cytoplasm]. Genes: (MBd1413 and Mbar_A0841 and Mbar_A1501 and Mbar_A3605) or (MBd1413 and Mbar_A0841 and Mbar_A3604 and Mbar_A3605) or (MBd1413 and Mbar_A1501 and Mbar_A1688 and Mbar_A3605) or (MBd1413 and Mbar_A1688 and Mbar_A3604 and Mbar_A3605) or (MBd3608 and Mbar_A0841 and Mbar_A1501 and Mbar_A1506) or (MBd3608 and Mbar_A0841 and Mbar_A1506 and Mbar_A3604) or (MBd3608 and Mbar_A1501 and Mbar_A1506 and Mbar_A1688) or (MBd3608 and Mbar_A1506 and Mbar_A1688 and Mbar_A3604). EC 2.1.1.247, 2.1.1.249
- Methionine synthase (METS): (6S)-5-methyl-5,6,7,8-tetrahydrofolate + L-homocysteine => (6S)-5,6,7,8-tetrahydrofolate + L-methionine [cytoplasm]. Genes: Mbar_A1022 or Mbar_A1023. EC 2.1.1.13
- Diphthine synthase (DIPS): S-adenosyl-L-methionine + 2-(3-amino-3-carboxypropyl)-L-histidine => S-adenosyl-L-homocysteine + 2 3 Carboxy 3 methylammonio propyl L histidine [cytoplasm]. Genes: Mbar_A2900. EC 2.1.1.98
- Trans-aconitate methyltransferase (ACONMT): S-adenosyl-L-methionine + trans-aconitate => S-adenosyl-L-homocysteine + E-3-carboxy-2-pentenedioate 6-methyl ester [cytoplasm]. Genes: Mbar_A3635. EC 2.1.1.144
- Precorrin-2 C20-methyltransferase (CPC2MT): S-adenosyl-L-methionine + Co-precorrin-2 => S-adenosyl-L-homocysteine + H(+) + Co-precorrin-3 [cytoplasm]. Genes: Mbar_A0626. EC 2.1.1.151
- Precorrin-3B C17-methyltransferase (CPC3MT): S-adenosyl-L-methionine + Co-precorrin-3 => S-adenosyl-L-homocysteine + Co-precorrin-4 [cytoplasm]. Genes: MBd4270 and Mbar_A0628 and Mbar_A0629. EC 2.1.1.131
- Precorrin-4 C11-methyltransferase (CPC4MT): S-adenosyl-L-methionine + 7 H(+) + Co-precorrin-4 => S-adenosyl-L-homocysteine + Cobalt-precorrin 5 [cytoplasm]. Genes: Mbar_A0627. EC 2.1.1.133
- Precorrin-6Y C5,15-methyltransferase (decarboxylating) (CPC6MT): 2 S-adenosyl-L-methionine + precorrin-6B => 2 S-adenosyl-L-homocysteine + Co-precorrin-8X + CO2 [cytoplasm]. Genes: Mbar_A0625 and Mbar_A1492. EC 2.1.1.132
- Methionyl-tRNA formyltransferase (FMETTRS): (6R)-10-formyltetrahydrofolate + L-Methionyl-tRNA (Met) => (6S)-5,6,7,8-tetrahydrofolate + N-Formylmethionyl-tRNA [cytoplasm]. Genes: Mbar_A0915. EC 2.1.2.9
- Phosphoribosylglycinamide formyltransferase (GARFT): N(2)-formyl-N(1)-(5-phospho-beta-D-ribosyl)glycinamide + (6S)-5,6,7,8-tetrahydrofolate + H(+) <=> N(1)-(5-phospho-beta-D-ribosyl)glycinamide + (6R)-10-formyltetrahydrofolate [cytoplasm]. Genes: Mbar_A1295 or Mbar_A2317. EC 2.1.2.2
- Glycine hydroxymethyltransferase, reversible (GHMT2r): (6S)-5,6,7,8-tetrahydrofolate + L-serine => (6R)-5,10-methylene-5,6,7,8-tetrahydrofolate + glycine + H2O [cytoplasm]. Genes: Mbar_A2316. EC 2.1.2.1
- 3-methyl-2-oxobutanoate hydroxymethyltransferase (MOHMT): (6R)-5,10-methylene-5,6,7,8-tetrahydrofolate + 3-methyl-2-oxobutanoate + H2O => (6S)-5,6,7,8-tetrahydrofolate + 2-dehydropantoate [cytoplasm]. EC 2.1.2.11
- Thymidylate synthase (TMDS): (6R)-5,10-methylene-5,6,7,8-tetrahydrofolate + dUMP => dTMP + 7,8-dihydrofolate [cytoplasm]. Genes: Mbar_A0890 or Mbar_A2087. EC 2.1.1.45
- Phosphoribosylaminoimidazolecarboxamide formyltransferase (AICART): 5-amino-1-(5-phospho-beta-D-ribosyl)imidazole-4-carboxamide + (6R)-10-formyltetrahydrofolate <=> (6S)-5,6,7,8-tetrahydrofolate + 5-formamido-1-(5-phospho-D-ribosyl)imidazole-4-carboxamide [cytoplasm]. Genes: Mbar_A0571. EC 2.1.2.3
- Uroporphyrinogen methyltransferase (UPP3MT): 2 S-adenosyl-L-methionine + uroporphyrinogen III => 2 S-adenosyl-L-homocysteine + Dihydrosirohydrochlorin + H(+) [cytoplasm]. Genes: Mbar_A1461 and Mbar_A1791. EC 2.1.1.107
- Precorrin-5 C1-methyltransferase (CPC5MT): S-adenosyl-L-methionine + Cobalt-precorrin 5 + H2O => S-adenosyl-L-homocysteine + Cobalt-precorrin 6 + 9 H(+) + acetaldehyde [cytoplasm]. Genes: Mbar_A1493. EC 2.1.1.-
- Aspartate carbamoyltransferase (ASPCT): L-aspartate + carbamoyl phosphate => N-carbamoyl-L-aspartate + H(+) + phosphate [cytoplasm]. Genes: Mbar_A1168. EC 2.1.3.2
